L-lysine degradation via saccharopine pathway in Xenorhabdus vietnamensis

Class: Amino-acid degradation. Proteins placed by automatic annotation (unreviewed entries).

Sub-pathway: glutaryl-CoA from L-lysine
Step 6 of 6: dihydrolipoyllysine-residue succinyltransferase (EC 2.3.1.61). Genes: Xvie_01946 (A0A1Y2SG01)
  N(6)-[(R)-dihydrolipoyl]-L-lysyl-[protein] + succinyl-CoA = N(6)-[(R)-S(8)-succinyldihydrolipoyl]-L-lysyl-[protein] + CoA [RHEA:15213]
